One subsystem of AGORA2 Stomatobaculum longum ACC2, a genome-scale metabolic model of Stomatobaculum longum ACC2, version 2.01: 88 reactions and 7 genes.

reaction | equation | compartment | EC | gene rule | PMID
3-oxoacyl-[acyl-carrier-protein] synthase (n-C10:0) | H+ + Malonyl-[acyl-carrier protein] + Octanoyl-ACP (n-C8:0ACP) -> 3-Oxodecanoyl-[acyl-carrier protein] + acyl carrier protein + CO2 | cytosol | 2.3.1.41 | HMPREF9623_RS09135 and fabF | -
3-oxoacyl-[acyl-carrier-protein] reductase (n-C10:0) | 3-Oxodecanoyl-[acyl-carrier protein] + H+ + NADPH <-> (R)-3-Hydroxydecanoyl-[acyl-carrier protein] + NADP+ | cytosol | 1.1.1.100 | ymfI or fabG | -
acyl-[acyl-carrier-protein] synthetase  (n-C18:0) | acyl carrier protein + ATP + octadecanoate (n-C18:0) -> AMP + Octadecanoyl-ACP (n-C18:0ACP) + Diphosphate | cytosol | 6.2.1.20 | - | -
10-methyl-undecanoyl-ACPmalonyl-[acyl-carrier-protein] C-acyltransferase (decarboxylating) | 10-methyl-undecanoyl-ACP + H+ + Malonyl-[acyl-carrier protein] -> 12-methyl-3-oxo-tridecanoyl-ACP + acyl carrier protein + CO2 | cytosol | 2.3.1.41 | HMPREF9623_RS09135 and fabF | -
12-methyl-3-oxo-tridecanoyl-ACPNADP+ oxidoreductase | 12-methyl-3-oxo-tridecanoyl-ACP + H+ + NADPH <-> 12-methyl-3-hydroxy-tridecanoyl-ACP + NADP+ | cytosol | 1.1.1.100 | ymfI or fabG | -
3-oxoacyl-[acyl-carrier-protein] synthase (n-C12:0) | Decanoyl-ACP (n-C10:0ACP) + H+ + Malonyl-[acyl-carrier protein] -> 3-Oxododecanoyl-[acyl-carrier protein] + acyl carrier protein + CO2 | cytosol | 2.3.1.41 | fabF and HMPREF9623_RS09135 | -
3-oxoacyl-[acyl-carrier-protein] reductase (n-C12:0) | 3-Oxododecanoyl-[acyl-carrier protein] + H+ + NADPH <-> (R)-3-Hydroxydodecanoyl-[acyl-carrier protein] + NADP+ | cytosol | 1.1.1.100 | fabG or ymfI | -
12-methyl-tridecanoyl-ACPmalonyl-[acyl-carrier-protein] C-acyltransferase (decarboxylating) | 12-methyl-tridecanoyl-ACP + H+ + Malonyl-[acyl-carrier protein] -> 14-methyl-3-oxo-pentadecanoyl-ACP + acyl carrier protein + CO2 | cytosol | 2.3.1.41 | fabF and HMPREF9623_RS09135 | -
14-methyl-3-oxo-pentadecanoyl-ACPNADP+ oxidoreductase | 14-methyl-3-oxo-pentadecanoyl-ACP + H+ + NADPH <-> 14-methyl-3-hydroxy-pentadecanoyl-ACP + NADP+ | cytosol | 1.1.1.100 | ymfI or fabG | -
3-oxoacyl-[acyl-carrier-protein] synthase (n-C14:0) | Dodecanoyl-ACP (n-C12:0ACP) + H+ + Malonyl-[acyl-carrier protein] -> 3-Oxotetradecanoyl-[acyl-carrier protein] + acyl carrier protein + CO2 | cytosol | 2.3.1.41 | HMPREF9623_RS09135 and fabF | -
3-oxoacyl-[acyl-carrier-protein] reductase (n-C14:0) | 3-Oxotetradecanoyl-[acyl-carrier protein] + H+ + NADPH <-> (R)-3-Hydroxytetradecanoyl-[acyl-carrier protein] + NADP+ | cytosol | 1.1.1.100 | ymfI or fabG | -
3-oxoacyl-[acyl-carrier-protein] synthase (n-C16:0) | H+ + Malonyl-[acyl-carrier protein] + Myristoyl-ACP (n-C14:0ACP) -> 3-Oxohexadecanoyl-[acyl-carrier protein] + acyl carrier protein + CO2 | cytosol | 2.3.1.41 | HMPREF9623_RS09135 and fabF | -
3-oxoacyl-[acyl-carrier-protein] reductase (n-C16:0) | 3-Oxohexadecanoyl-[acyl-carrier protein] + H+ + NADPH <-> R-3-hydroxypalmitoyl-[acyl-carrier protein] + NADP+ | cytosol | 1.1.1.100 | ymfI or fabG | -
3-oxoacyl-[acyl-carrier-protein] synthase (n-C18:0) | H+ + Malonyl-[acyl-carrier protein] + Palmitoyl-ACP (n-C16:0ACP) -> 3-Oxooctadecanoyl-[acyl-carrier protein] + acyl carrier protein + CO2 | cytosol | 2.3.1.41 | fabF and HMPREF9623_RS09135 | -
3-oxoacyl-[acyl-carrier-protein] reductase (n-C18:0) | 3-Oxooctadecanoyl-[acyl-carrier protein] + H+ + NADPH <-> (R)-3-Hydroxyoctadecanoyl-[acyl-carrier protein] + NADP+ | cytosol | 1.1.1.100 | ymfI or fabG | -
2-methylpropionyl-ACPmalonyl-[acyl-carrier-protein] C-acyltransferase (decarboxylating) | 2-methylpropionyl-ACP,isobutyryl-ACP + H+ + Malonyl-[acyl-carrier protein] -> 4-methyl-3-oxo-pentanoyl-ACP + acyl carrier protein + CO2 | cytosol | 2.3.1.41 | HMPREF9623_RS09135 and fabF | -
4-methyl-3-oxo-pentanoyl-ACPNADP+ oxidoreductase | 4-methyl-3-oxo-pentanoyl-ACP + H+ + NADPH <-> 4-methyl-3-hydroxy-pentanoyl-ACP + NADP+ | cytosol | 1.1.1.100 | fabG or ymfI | -
3-methylbutanoyl-ACPmalonyl-[acyl-carrier-protein] C-acyltransferase (decarboxylating) | 3-methylbutanoyl-ACP,isovaleryl-ACP + H+ + Malonyl-[acyl-carrier protein] -> 5-methyl-3-oxo-hexanoyl-ACP + acyl carrier protein + CO2 | cytosol | 2.3.1.41 | fabF and HMPREF9623_RS09135 | -
5-methyl-3-oxo-hexanoyl-ACPNADP+ oxidoreductase | 5-methyl-3-oxo-hexanoyl-ACP + H+ + NADPH <-> 5-methyl-3-hydroxy-hexanoyl-ACP + NADP+ | cytosol | 1.1.1.100 | ymfI or fabG | -
5-methyl-3-hydroxy-hexanoyl-ACP hydro-lyase | 5-methyl-3-hydroxy-hexanoyl-ACP -> 5-methyl-trans-hex-2-enoyl-ACP + H2O | cytosol | 4.2.1.59 | - | -
5-methyl-trans-hex-2-enoyl-ACPNAD+ oxidoreductase (A-specific) | 5-methyl-trans-hex-2-enoyl-ACP + H+ + NADH -> 5-methyl-hexanoyl-ACP + NAD+ | cytosol | 1.3.1.9 | - | -
5-methyl-hexanoyl-ACPmalonyl-[acyl-carrier-protein] C-acyltransferase (decarboxylating) | 5-methyl-hexanoyl-ACP + H+ + Malonyl-[acyl-carrier protein] -> 7-methyl-3-oxo-octanoyl-ACP + acyl carrier protein + CO2 | cytosol | 2.3.1.41 | HMPREF9623_RS09135 and fabF | -
7-methyl-3-oxo-octanoyl-ACPNADP+ oxidoreductase | 7-methyl-3-oxo-octanoyl-ACP + H+ + NADPH <-> 7-methyl-3-hydroxy-octanoyl-ACP + NADP+ | cytosol | 1.1.1.100 | fabG or ymfI | -
7-methyl-3-hydroxy-octanoyl-ACP hydro-lyase | 7-methyl-3-hydroxy-octanoyl-ACP -> 7-methyl-trans-oct-2-enoyl-ACP + H2O | cytosol | 4.2.1.59 | - | -
7-methyl-trans-oct-2-enoyl-ACPNAD+ oxidoreductase (A-specific) | 7-methyl-trans-oct-2-enoyl-ACP + H+ + NADH -> 7-methyl-octanoyl-ACP + NAD+ | cytosol | 1.3.1.9 | - | -
7-methyl-octanoyl-ACPmalonyl-[acyl-carrier-protein] C-acyltransferase (decarboxylating) | 7-methyl-octanoyl-ACP + H+ + Malonyl-[acyl-carrier protein] -> 9-methyl-3-oxo-decanoyl-ACP + acyl carrier protein + CO2 | cytosol | 2.3.1.41 | HMPREF9623_RS09135 and fabF | -
9-methyl-3-oxo-decanoyl-ACPNADP+ oxidoreductase | 9-methyl-3-oxo-decanoyl-ACP + H+ + NADPH <-> 9-methyl-3-hydroxy-decanoyl-ACP + NADP+ | cytosol | 1.1.1.100 | ymfI or fabG | -
9-methyl-3-hydroxy-decanoyl-ACP hydro-lyase | 9-methyl-3-hydroxy-decanoyl-ACP -> 9-methyl-trans-dec-2-enoyl-ACP + H2O | cytosol | 4.2.1.59 | - | -
9-methyl-trans-dec-2-enoyl-ACPNAD+ oxidoreductase (A-specific) | 9-methyl-trans-dec-2-enoyl-ACP + H+ + NADH -> 9-methyl-decanoyl-ACP + NAD+ | cytosol | 1.3.1.9 | - | -
9-methyl-decanoyl-ACPmalonyl-[acyl-carrier-protein] C-acyltransferase (decarboxylating) | 9-methyl-decanoyl-ACP + H+ + Malonyl-[acyl-carrier protein] -> 11-methyl-3-oxo-dodecanoyl-ACP + acyl carrier protein + CO2 | cytosol | 2.3.1.41 | HMPREF9623_RS09135 and fabF | -
11-methyl-3-oxo-dodecanoyl-ACPNADP+ oxidoreductase | 11-methyl-3-oxo-dodecanoyl-ACP + H+ + NADPH <-> 11-methyl-3-hydroxy-dodecanoyl-ACP + NADP+ | cytosol | 1.1.1.100 | ymfI or fabG | -
11-methyl-3-hydroxy-dodecanoyl-ACP hydro-lyase | 11-methyl-3-hydroxy-dodecanoyl-ACP -> 11-methyl-trans-dodec-2-enoyl-ACP + H2O | cytosol | 4.2.1.59 | - | -
11-methyl-trans-dodec-2-enoyl-ACPNAD+ oxidoreductase (A-specific) | 11-methyl-trans-dodec-2-enoyl-ACP + H+ + NADH -> 11-methyl-dodecanoyl-ACP + NAD+ | cytosol | 1.3.1.9 | - | -
11-methyl-dodecanoyl-ACPmalonyl-[acyl-carrier-protein] C-acyltransferase (decarboxylating) | 11-methyl-dodecanoyl-ACP + H+ + Malonyl-[acyl-carrier protein] -> 13-methyl-3-oxo-tetra-decanoyl-ACP + acyl carrier protein + CO2 | cytosol | 2.3.1.41 | HMPREF9623_RS09135 and fabF | -
13-methyl-3-oxo-tetra-decanoyl-ACPNADP+ oxidoreductase | 13-methyl-3-oxo-tetra-decanoyl-ACP + H+ + NADPH <-> 13-methyl-3-hydroxy-tetra-decanoyl-ACP + NADP+ | cytosol | 1.1.1.100 | ymfI or fabG | -
13-methyl-3-hydroxy-tetra-decanoyl-ACP hydro-lyase | 13-methyl-3-hydroxy-tetra-decanoyl-ACP -> 13-methyl-trans-tetra-dec-2-enoyl-ACP + H2O | cytosol | 4.2.1.59 | - | -
13-methyl-trans-tetra-dec-2-enoyl-ACPNAD+ oxidoreductase (A-specific) | 13-methyl-trans-tetra-dec-2-enoyl-ACP + H+ + NADH -> 13-methyl-tetra-decanoyl-ACP + NAD+ | cytosol | 1.3.1.9 | - | -
13-methyl-tetra-decanoyl-ACPmalonyl-[acyl-carrier-protein] C-acyltransferase (decarboxylating) | 13-methyl-tetra-decanoyl-ACP + H+ + Malonyl-[acyl-carrier protein] -> 15-methyl-3-oxo-hexa-decanoyl-ACP + acyl carrier protein + CO2 | cytosol | 2.3.1.41 | HMPREF9623_RS09135 and fabF | -
15-methyl-3-oxo-hexa-decanoyl-ACPNADP+ oxidoreductase | 15-methyl-3-oxo-hexa-decanoyl-ACP + H+ + NADPH <-> 15-methyl-3-hydroxy-hexa-decanoyl-ACP + NADP+ | cytosol | 1.1.1.100 | ymfI or fabG | -
15-methyl-3-hydroxy-hexa-decanoyl-ACP hydro-lyase | 15-methyl-3-hydroxy-hexa-decanoyl-ACP -> 15-methyl-trans-hexa-dec-2-enoyl-ACP + H2O | cytosol | 4.2.1.59 | - | -
15-methyl-trans-hexa-dec-2-enoyl-ACPNAD+ oxidoreductase (A-specific) | 15-methyl-trans-hexa-dec-2-enoyl-ACP + H+ + NADH -> 15-methyl-hexa-decanoyl-ACP + NAD+ | cytosol | 1.3.1.9 | - | -
4-methyl-3-oxo-hexanoyl-ACPmalonyl-[acyl-carrier-protein] C-acyltransferase (decarboxylating) | 2-methylbutanoyl-ACP,2-methylbutyryl-ACP + H+ + Malonyl-[acyl-carrier protein] -> 4-methyl-3-oxo-hexanoyl-ACP + acyl carrier protein + CO2 | cytosol | 2.3.1.41 | fabF and HMPREF9623_RS09135 | -
4-methyl-3-oxo-hexanoyl-ACPNADP+ oxidoreductase | 4-methyl-3-oxo-hexanoyl-ACP + H+ + NADPH <-> 4-methyl-3-hydroxy-hexanoyl-ACP + NADP+ | cytosol | 1.1.1.100 | ymfI or fabG | -
4-methyl-3-hydroxy-hexanoyl-ACP hydro-lyase | 4-methyl-3-hydroxy-hexanoyl-ACP -> 4-methyl-trans-hex-2-enoyl-ACP + H2O | cytosol | 4.2.1.59 | - | -
4-methyl-trans-hex-2-enoyl-ACPNAD+ oxidoreductase (A-specific) | 4-methyl-trans-hex-2-enoyl-ACP + H+ + NADH -> 4-methyl-hexanoyl-ACP + NAD+ | cytosol | 1.3.1.9 | - | -
4-methyl-hexanoyl-ACPmalonyl-[acyl-carrier-protein] C-acyltransferase (decarboxylating) | 4-methyl-hexanoyl-ACP + H+ + Malonyl-[acyl-carrier protein] -> 6-methyl-3-oxo-octanoyl-ACP + acyl carrier protein + CO2 | cytosol | 2.3.1.41 | HMPREF9623_RS09135 and fabF | -
6-methyl-3-oxo-octanoyl-ACPNADP+ oxidoreductase | 6-methyl-3-oxo-octanoyl-ACP + H+ + NADPH <-> 6-methyl-3-hydroxy-octanoyl-ACP + NADP+ | cytosol | 1.1.1.100 | fabG or ymfI | -
6-methyl-3-hydroxy-octanoyl-ACP hydro-lyase | 6-methyl-3-hydroxy-octanoyl-ACP -> 6-methyl-trans-oct-2-enoyl-ACP + H2O | cytosol | 4.2.1.59 | - | -
6-methyl-trans-oct-2-enoyl-ACPNAD+ oxidoreductase (A-specific) | 6-methyl-trans-oct-2-enoyl-ACP + H+ + NADH -> 6-methyl-octanoyl-ACP + NAD+ | cytosol | 1.3.1.9 | - | -
6-methyl-octanoyl-ACPmalonyl-[acyl-carrier-protein] C-acyltransferase (decarboxylating) | 6-methyl-octanoyl-ACP + H+ + Malonyl-[acyl-carrier protein] -> 8-methyl-3-oxo-decanoyl-ACP + acyl carrier protein + CO2 | cytosol | 2.3.1.41 | HMPREF9623_RS09135 and fabF | -
8-methyl-3-oxo-decanoyl-ACPNADP+ oxidoreductase | 8-methyl-3-oxo-decanoyl-ACP + H+ + NADPH <-> 8-methyl-3-hydroxy-decanoyl-ACP + NADP+ | cytosol | 1.1.1.100 | fabG or ymfI | -
8-methyl-3-hydroxy-decanoyl-ACP hydro-lyase | 8-methyl-3-hydroxy-decanoyl-ACP -> 8-methyl-trans-dec-2-enoyl-ACP + H2O | cytosol | 4.2.1.59 | - | -
8-methyl-trans-dec-2-enoyl-ACPNAD+ oxidoreductase (A-specific) | 8-methyl-trans-dec-2-enoyl-ACP + H+ + NADH -> 8-methyl-decanoyl-ACP + NAD+ | cytosol | 1.3.1.9 | - | -
8-methyl-decanoyl-ACPmalonyl-[acyl-carrier-protein] C-acyltransferase (decarboxylating) | 8-methyl-decanoyl-ACP + H+ + Malonyl-[acyl-carrier protein] -> 10-methyl-3-oxo-dodecanoyl-ACP + acyl carrier protein + CO2 | cytosol | 2.3.1.41 | fabF and HMPREF9623_RS09135 | -
10-methyl-3-oxo-dodecanoyl-ACPNADP+ oxidoreductase | 10-methyl-3-oxo-dodecanoyl-ACP + H+ + NADPH <-> 10-methyl-3-hydroxy-dodecanoyl-ACP + NADP+ | cytosol | 1.1.1.100 | fabG or ymfI | -
10-methyl-3-hydroxy-dodecanoyl-ACP hydro-lyase | 10-methyl-3-hydroxy-dodecanoyl-ACP -> 10-methyl-trans-dodec-2-enoyl-ACP + H2O | cytosol | 4.2.1.59 | - | -
10-methyl-trans-dodec-2-enoyl-ACPNAD+ oxidoreductase (A-specific) | 10-methyl-trans-dodec-2-enoyl-ACP + H+ + NADH -> 10-methyl-dodecanoyl-ACP + NAD+ | cytosol | 1.3.1.9 | - | -
10-methyl-dodecanoyl-ACPmalonyl-[acyl-carrier-protein] C-acyltransferase (decarboxylating) | 10-methyl-dodecanoyl-ACP + H+ + Malonyl-[acyl-carrier protein] -> 12-methyl-3-oxo-tetra-decanoyl-ACP + acyl carrier protein + CO2 | cytosol | 2.3.1.41 | fabF and HMPREF9623_RS09135 | -
12-methyl-3-oxo-tetra-decanoyl-ACPNADP+ oxidoreductase | 12-methyl-3-oxo-tetra-decanoyl-ACP + H+ + NADPH <-> 12-methyl-3-hydroxy-tetra-decanoyl-ACP + NADP+ | cytosol | 1.1.1.100 | fabG or ymfI | -
12-methyl-3-hydroxy-tetra-decanoyl-ACP hydro-lyase | 12-methyl-3-hydroxy-tetra-decanoyl-ACP -> 12-methyl-trans-tetra-dec-2-enoyl-ACP + H2O | cytosol | 4.2.1.59 | - | -
12-methyl-trans-tetra-dec-2-enoyl-ACPNAD+ oxidoreductase (A-specific) | 12-methyl-trans-tetra-dec-2-enoyl-ACP + H+ + NADH -> 12-methyl-tetra-decanoyl-ACP + NAD+ | cytosol | 1.3.1.9 | - | -
12-methyl-tetra-decanoyl-ACPmalonyl-[acyl-carrier-protein] C-acyltransferase (decarboxylating) | 12-methyl-tetra-decanoyl-ACP + H+ + Malonyl-[acyl-carrier protein] -> 14-methyl-3-oxo-hexa-decanoyl-ACP + acyl carrier protein + CO2 | cytosol | 2.3.1.41 | HMPREF9623_RS09135 and fabF | -
14-methyl-3-oxo-hexa-decanoyl-ACPNADP+ oxidoreductase | 14-methyl-3-oxo-hexa-decanoyl-ACP + H+ + NADPH <-> 14-methyl-3-hydroxy-hexa-decanoyl-ACP + NADP+ | cytosol | 1.1.1.100 | fabG or ymfI | -
14-methyl-3-hydroxy-hexa-decanoyl-ACP hydro-lyase | 14-methyl-3-hydroxy-hexa-decanoyl-ACP -> 14-methyl-trans-hexa-dec-2-enoyl-ACP + H2O | cytosol | 4.2.1.59 | - | -
14-methyl-trans-hexa-dec-2-enoyl-ACPNAD+ oxidoreductase (A-specific) | 14-methyl-trans-hexa-dec-2-enoyl-ACP + H+ + NADH -> 14-methyl-hexa-decanoyl-ACP + NAD+ | cytosol | 1.3.1.9 | - | -
4-methyl-pentanoyl-ACPmalonyl-[acyl-carrier-protein] C-acyltransferase (decarboxylating) | 4-methyl-pentanoyl-ACP + H+ + Malonyl-[acyl-carrier protein] -> 6-methyl-3-oxo-heptanoyl-ACP + acyl carrier protein + CO2 | cytosol | 2.3.1.41 | HMPREF9623_RS09135 and fabF | -
6-methyl-3-oxo-heptanoyl-ACPNADP+ oxidoreductase | 6-methyl-3-oxo-heptanoyl-ACP + H+ + NADPH <-> 6-methyl-3-hydroxy-heptanoyl-ACP + NADP+ | cytosol | 1.1.1.100 | ymfI or fabG | -
3-oxoacyl-[acyl-carrier-protein] synthase (n-C6:0) | Butyryl-ACP (n-C4:0ACP) + H+ + Malonyl-[acyl-carrier protein] -> 3-Oxohexanoyl-[acyl-carrier protein] + acyl carrier protein + CO2 | cytosol | 2.3.1.41 | fabF and HMPREF9623_RS09135 | -
3-oxoacyl-[acyl-carrier-protein] reductase (n-C6:0) | 3-Oxohexanoyl-[acyl-carrier protein] + H+ + NADPH <-> (R)-3-Hydroxyhexanoyl-[acyl-carrier protein] + NADP+ | cytosol | 1.1.1.100 | fabG or ymfI | -
6-methyl-heptanoyl-ACPmalonyl-[acyl-carrier-protein] C-acyltransferase (decarboxylating) | 6-methyl-heptanoyl-ACP + H+ + Malonyl-[acyl-carrier protein] -> 8-methyl-3-oxo-nonanoyl-ACP + acyl carrier protein + CO2 | cytosol | 2.3.1.41 | HMPREF9623_RS09135 and fabF | -
8-methyl-3-oxo-nonanoyl-ACPNADP+ oxidoreductase | 8-methyl-3-oxo-nonanoyl-ACP + H+ + NADPH <-> 8-methyl-3-hydroxy-nonanoyl-ACP + NADP+ | cytosol | 1.1.1.100 | ymfI or fabG | -
3-oxoacyl-[acyl-carrier-protein] synthase (n-C8:0) | H+ + Hexanoyl-ACP (n-C6:0ACP) + Malonyl-[acyl-carrier protein] -> 3-Oxooctanoyl-[acyl-carrier protein] + acyl carrier protein + CO2 | cytosol | 2.3.1.41 | HMPREF9623_RS09135 and fabF | -
3-oxoacyl-[acyl-carrier-protein] reductase (n-C8:0) | 3-Oxooctanoyl-[acyl-carrier protein] + H+ + NADPH <-> (R)-3-Hydroxyoctanoyl-[acyl-carrier protein] + NADP+ | cytosol | 1.1.1.100 | fabG or ymfI | -
8-methyl-nonanoyl-ACPmalonyl-[acyl-carrier-protein] C-acyltransferase (decarboxylating) | 8-methyl-nonanoyl-ACP + H+ + Malonyl-[acyl-carrier protein] -> 10-methyl-3-oxo-undecanoyl-ACP + acyl carrier protein + CO2 | cytosol | 2.3.1.41 | HMPREF9623_RS09135 and fabF | -
10-methyl-3-oxo-undecanoyl-ACPNADP+ oxidoreductase | 10-methyl-3-oxo-undecanoyl-ACP + H+ + NADPH <-> 10-methyl-3-hydroxy-undecanoyl-ACP + NADP+ | cytosol | 1.1.1.100 | fabG or ymfI | -
3-hydroxyacyl-CoA ((R)-3-hydroxybutanoyl-CoA) | (R)-3-hydroxybutanoyl-CoA(4-) <-> crotonoyl-CoA(4-) + H2O | cytosol | 4.2.1.55 | HMPREF9623_RS04690 | -
3-hydroxyacyl-CoA dehydratase (3-hydroxybutanoyl-CoA) | (S)-3-hydroxybutanoyl-CoA(4-) <-> crotonoyl-CoA(4-) + H2O | cytosol | 4.2.1.17 | - | -
3-hydroxyacyl-CoA dehydrogenase (acetoacetyl-CoA) | Acetoacetyl-CoA + H+ + NADH <-> (S)-3-hydroxybutanoyl-CoA(4-) + NAD+ | cytosol | 1.1.1.35 | (HMPREF9623_RS09245 or HMPREF9623_RS04685) and unknown gene | -
3-hydroxyacyl-CoA dehydrogenase (3-oxohexanoyl-CoA) | 3-Oxohexanoyl-CoA + H+ + NADH <-> (S)-3-Hydroxyhexanoyl-CoA + NAD+ | cytosol | 1.1.1.35 | (HMPREF9623_RS04685 or HMPREF9623_RS09245) and unknown gene | -
3-hydroxyacyl-CoA dehydrogenase (3-oxooctanoyl-CoA) | 3-Oxooctanoyl-CoA + H+ + NADH <-> (S)-3-Hydroxyoctanoyl-CoA + NAD+ | cytosol | 1.1.1.35 | unknown gene and (HMPREF9623_RS04685 or HMPREF9623_RS09245) | -
3-hydroxyacyl-CoA dehydrogenase (3-oxodecanoyl-CoA) | 3-Oxodecanoyl-CoA + H+ + NADH <-> (S)-3-Hydroxydecanoyl-CoA + NAD+ | cytosol | 1.1.1.35 | unknown gene and (HMPREF9623_RS04685 or HMPREF9623_RS09245) | -
3-hydroxyacyl-CoA dehydrogenase (3-oxododecanoyl-CoA) | 3-Oxododecanoyl-CoA + H+ + NADH <-> (S)-3-Hydroxydodecanoyl-CoA + NAD+ | cytosol | 1.1.1.35 | unknown gene and (HMPREF9623_RS09245 or HMPREF9623_RS04685) | -
3-hydroxyacyl-CoA dehydrogenase (3-oxotetradecanoyl-CoA) | 3-Oxotetradecanoyl-CoA + H+ + NADH <-> (S)-3-Hydroxytetradecanoyl-CoA + NAD+ | cytosol | 1.1.1.35 | unknown gene and (HMPREF9623_RS09245 or HMPREF9623_RS04685) | -
3-hydroxyacyl-CoA dehydrogenase (3-oxohexadecanoyl-CoA) | 3-oxopalmitoyl-CoA(4-) + H+ + NADH <-> (S)-3-Hydroxyhexadecanoyl-CoA + NAD+ | cytosol | 1.1.1.35 | unknown gene and (HMPREF9623_RS09245 or HMPREF9623_RS04685) | -
3-hydroxyacyl-CoA dehydrogenase (2-Methylacetoacetyl-CoA) | (2S,3S)-3-hydroxy-2-methylbutanoyl-CoA(4-) + NAD+ <-> 2-methylacetoacetyl-CoA(4-) + H+ + NADH | cytosol | 1.1.1.35 | (HMPREF9623_RS04685 or HMPREF9623_RS09245) and unknown gene | -
3-hydroxyadipyl-CoA dehydrogenase (NADH) | (3S)-3-Hydroxyadipyl-CoA + NAD+ -> H+ + NADH + 3-Oxoadipyl-CoA | cytosol | 1.1.1.35 | (HMPREF9623_RS09245 or HMPREF9623_RS04685) and unknown gene | -
beta-ketoacyl-ACP synthase | Acetyl-ACP + H+ + Malonyl-[acyl-carrier protein] -> acyl carrier protein + Acetoacetyl-ACP + CO2 | cytosol | 2.3.1.41 | fabF and HMPREF9623_RS09135 | -
3-oxoacyl-[acyl-carrier-protein] reductase (n-C4:0) | Acetoacetyl-ACP + H+ + NADPH <-> (3R)-3-Hydroxyacyl-[acyl-carrier protein] + NADP+ | cytosol | 1.1.1.100 | fabG or ymfI | -

Genes: ymfI, fabG, HMPREF9623_RS09135, fabF, HMPREF9623_RS04690, HMPREF9623_RS09245, HMPREF9623_RS04685

Subsystem: Fatty acid synthesis